SERINC1: predicted functional interactions
Reactome functional interaction network. Organism: Homo sapiens.

SERINC1 has a predicted functional interaction (classifier score) with SERINC2 (0.92), SERINC5 (0.90).